Path2Models BMID000000141055: D-Glutamine and D-glutamate metabolism
Organism: Glycine max
3 reactions and 14 genes.
The model assigns no subsystems; reactions are grouped by the KEGG pathway of their KEGG reaction, so a group may be only a fragment of its pathway. Arrows are two-way because the pipeline did not curate directions.

- H2O + L-glutamine zwitterion ⇌ NH4(+) + L-glutamate in the intracellular. L-Glutamine amidohydrolase (EC 1.4.1.13, 1.4.7.1, 3.5.1.2, 3.5.1.38, 4.3.3.6, 6.3.5.4, 6.3.5.5), encoded by LOC100780873 or LOC100817922 or LOC547953.
- H2O + NAD(+) + L-glutamate ⇌ H(+) + NADH(2-) + NH4(+) + 2-oxoglutarate in the intracellular. L-glutamate:NAD+ oxidoreductase (deaminating) (EC 1.4.1.2, 1.4.1.3, 1.4.1.4), encoded by LOC100777869 or LOC100789509 or LOC100793231 or LOC100801250 or LOC100801991 or GDH1 or LOC100788009 or LOC100811514 or LOC100815931 or LOC100819513 or LOC547792.
- H2O + NADP(+) + L-glutamate ⇌ H(+) + NH4(+) + 2-oxoglutarate + NADPH in the intracellular. L-Glutamate:NADP+ oxidoreductase (deaminating) (EC 1.4.1.13, 1.4.1.2, 1.4.1.3, 1.4.1.4), encoded by LOC100777869 or LOC100789509 or LOC100793231 or LOC100801250 or LOC100801991 or GDH1 or LOC100788009 or LOC100811514 or LOC100815931 or LOC100819513 or LOC547792.